(R,R)-butane-2,3-diol biosynthesis in Limosilactobacillus reuteri subsp. reuteri

Class: Polyol metabolism. Proteins placed by automatic annotation (unreviewed entries).

Sub-pathway: (R,R)-butane-2,3-diol from pyruvate
Step 2 of 3: acetolactate decarboxylase (EC 4.1.1.5). Genes: Lreu_0133 (A5VHT1)
  (2S)-2-acetolactate + H(+) = (R)-acetoin + CO2 [RHEA:21580]
